Pathway: Toluene degradation - Comamonas endophytica
KEGG pathway cenp00623
Organism: Comamonas endophytica (Prokaryotes > Bacteria > Betaproteobacteria > Comamonas)
The steps and any description are KEGG's general ones. This genome's genes are matched to them by orthology.
Class: Metabolism > Xenobiotics biodegradation and metabolism

## Reactions
- Benzaldehyde => Benzoate. Benzaldehyde + NAD+ + H2O <=> Benzoate + NADH + H+ (R01419, EC 1.2.1.28). Catalysed by benzaldehyde dehydrogenase (NAD): M9799_03650.
- 3-Hydroxybenzaldehyde => 3-Hydroxybenzoate. 3-Hydroxybenzaldehyde + NAD+ + H2O <=> 3-Hydroxybenzoate + NADH + H+ (R07667, EC 1.2.1.28). Catalysed by benzaldehyde dehydrogenase (NAD): M9799_03650.
- 4-Cresol => 4-Hydroxybenzaldehyde. 4-Cresol + 4 Oxidized azurin + H2O <=> 4-Hydroxybenzaldehyde + 4 Reduced azurin + 4 H+ (R02675, EC 1.17.9.1). Catalysed by 4-cresol dehydrogenase (hydroxylating) flavoprotein subunit: M9799_15260.
- 4-Hydroxybenzaldehyde => 4-Hydroxybenzoate. 4-Hydroxybenzaldehyde + NAD+ + H2O <=> 4-Hydroxybenzoate + NADH + H+ (R01293, EC 1.2.1.28). Catalysed by benzaldehyde dehydrogenase (NAD): M9799_03650.
- 3-Methyl-cis,cis-hexadienedioate => 4-Methylmuconolactone. 4-Methylmuconolactone <=> 3-Methyl-cis,cis-hexadienedioate (R05300, EC 5.5.1.1). Catalysed by muconate cycloisomerase: M9799_11915.
- 3-Methyl-cis,cis-hexadienedioate <=> 3-Methylmuconolactone (R09229, EC 5.5.1.1). Catalysed by muconate cycloisomerase: M9799_11915.
- 3-Chloro-2-methyldienelactone => 3-Chloro-2-methylmaleylacetate. 3-Chloro-2-methyldienelactone + H2O <=> 3-Chloro-2-methylmaleylacetate (R09220, EC 3.1.1.45). Catalysed by carboxymethylenebutenolidase: M9799_07395.
- 2-Chloro-5-methyl-cis-dienelactone => 2-Chloro-5-methylmaleylacetate. 2-Chloro-5-methyl-cis-dienelactone + H2O <=> 2-Chloro-5-methylmaleylacetate (R09222, EC 3.1.1.45). Catalysed by carboxymethylenebutenolidase: M9799_07395.
- 2,4-Dimethylphenol => 4-Hydroxy-3-methylbenzaldehyde. 2,4-Dimethylphenol + 4 Oxidized azurin + H2O <=> 4-Hydroxy-3-methylbenzaldehyde + 4 Reduced azurin + 4 H+ (R11194, EC 1.17.9.1). Catalysed by 4-cresol dehydrogenase (hydroxylating) flavoprotein subunit: M9799_15260.
